Murein Biosynthesis in Bosea vaviloviae Vaf18
Subsystem of EMBL GEMs Bosea vaviloviae Vaf18, a genome-scale metabolic model of Bosea vaviloviae Vaf18. It holds 13 reactions and 9 genes.
The model file names no subsystems; reactions are grouped by the subsystem or pathway that their identifiers have in BiGG, VMH, KEGG or MetaCyc, so a group may be only a fragment of its pathway.

- N-Acetyl-D-mannosamine + H2O + Phosphoenolpyruvate → N-Acetylneuraminate + Phosphate in the cytosol. N-Acetylneuraminate pyruvate-lyase (EC 2.5.1.56), no gene assigned.
- H2O + Two linked disacharide pentapeptide and tripeptide murein units (uncrosslinked, middle of chain) → D-Alanine + Two linked disacharide tetrapeptide and tripeptide murein units (uncrosslinked, middle of chain) in the periplasm. Murein D,D-carboxypeptidase (murein5p3p) (periplasm) (EC 3.4.16.4), encoded by WP_069691600.1 or WP_083269739.1.
- H2O + Two linked disacharide tetrapeptide and tripeptide murein units (uncrosslinked, middle of chain) → D-Alanine + Two linked disacharide tripeptide murein units (uncrosslinked, middle of chain) in the periplasm. Murein L,D-carboxypeptidase (murein4p3p) (periplasm) (EC 3.4.17.13), no gene assigned.
- 2 Undecaprenyl-diphospho-N-acetylmuramoyl-(N-acetylglucosamine)-L-ala-D-glu-meso-2,6-diaminopimeloyl-D-ala-D-ala [cytosol] → 2 H+ [cytosol] + 2 Undecaprenyl diphosphate [cytosol] + Two linked disacharide pentapeptide murein units (uncrosslinked, middle of chain) [periplasm]. Murein polymerizing transglycosylase, encoded by WP_069689148.1 or WP_069690252.1 or WP_069691506.1 or WP_069692513.1 or WP_083269925.1 or (WP_069689122.1 and WP_083269925.1).
- Two linked disacharide pentapeptide murein units (uncrosslinked, middle of chain) → D-Alanine + Two disacharide linked murein units, pentapeptide crosslinked tetrapeptide (A2pm->D-ala) (middle of chain) in the periplasm. Murein crosslinking transpeptidase 1A:(A2pm->D-ala) (periplasm), encoded by WP_069690252.1.
- H2O + Two disacharide linked murein units, pentapeptide crosslinked tetrapeptide (A2pm->D-ala) (middle of chain) → D-Alanine + Two disacharide linked murein units, tetrapeptide corsslinked tetrapeptide (A2pm->D-ala) (middle of chain) in the periplasm. Murein D,D-carboxypeptidase (murein5px4p) (periplasm) (EC 3.4.16.4), encoded by WP_069691600.1 or WP_083269739.1.
- Two linked disacharide pentapeptide murein units (uncrosslinked, middle of chain) → D-Alanyl-D-alanine + Two disacharide linked murein units, pentapeptide corsslinked tripeptide (A2pm->A2pm) (middle of chain) in the periplasm. Murein crosslinking transpeptidase 1B:(A2pm->A2pm) (periplasm), encoded by WP_069690252.1.
- H2O + Two linked disacharide pentapeptide murein units (uncrosslinked, middle of chain) → D-Alanine + Two linked disacharide pentapeptide and tetrapeptide murein units (uncrosslinked, middle of chain) in the periplasm. Murein D,D-carboxypeptidase (murein5p5p) (periplasm) (EC 3.4.16.4), encoded by WP_069691600.1 or WP_083269739.1.
- H2O + Two linked disacharide pentapeptide and tetrapeptide murein units (uncrosslinked, middle of chain) → D-Alanine + Two linked disacharide tetrapeptide murein units (uncrosslinked, middle of chain) in the periplasm. Murein D,D-carboxypeptidase (murein5p4p) (periplasm) (EC 3.4.16.4), encoded by WP_069691600.1 or WP_083269739.1.
- H2O + Two linked disacharide tetrapeptide murein units (uncrosslinked, middle of chain) → D-Alanine + Two linked disacharide tetrapeptide and tripeptide murein units (uncrosslinked, middle of chain) in the periplasm. Murein L,D-carboxypeptidase (murein4p4p) (periplasm) (EC 3.4.17.13), no gene assigned.
- Undecaprenyl-diphospho-N-acetylmuramoyl-(N-acetylglucosamine)-L-ala-D-glu-meso-2,6-diaminopimeloyl-D-ala-D-ala [cytosol] + Two linked disacharide pentapeptide murein units (uncrosslinked, middle of chain) [periplasm] → H+ [cytosol] + Undecaprenyl diphosphate [cytosol] + Three linked disacharide pentapeptide murein units (uncrosslinked, middle of chain) [periplasm]. Murein polymerizing transglycosylase 2 (three linked units), encoded by WP_069690252.1 or WP_083269037.1 or WP_083269925.1 or (WP_069689122.1 and WP_083269925.1).
- Three linked disacharide pentapeptide murein units (uncrosslinked, middle of chain) → 2 D-Alanine + Three disacharide linked murein units (pentapeptide crosslinked tetrapeptide (A2pm->D-ala) tetrapeptide corsslinked tetrapeptide (A2pm->D-ala)) (middle of chain) in the periplasm. Murein crosslinking transpeptidase 1A:(A2pm->D-ala) (periplasm), encoded by WP_069690252.1.
- H2O + Three disacharide linked murein units (pentapeptide crosslinked tetrapeptide (A2pm->D-ala) tetrapeptide corsslinked tetrapeptide (A2pm->D-ala)) (middle of chain) → D-Alanine + Three disacharide linked murein units (tetrapeptide crosslinked tetrapeptide (A2pm->D-ala) & tetrapeptide corsslinked tetrapeptide (A2pm->D-ala)) (middle of chain) in the periplasm. Murein D,D-carboxypeptidase (murein5px4px4p) (periplasm) (EC 3.4.16.4), encoded by WP_069691600.1 or WP_083269739.1.

Genes: WP_069690252.1, WP_069691600.1, WP_083269739.1, WP_069689148.1, WP_069691506.1, WP_069692513.1, WP_083269925.1, WP_069689122.1, WP_083269037.1